Organism: Aeribacillus pallidus. Proteins placed by automatic annotation (unreviewed entries).

Sub-pathway: IMP from 5-formamido-1-(5-phospho-D-ribosyl)imidazole-4-carboxamide
Step 1 of 1: IMP cyclohydrolase (EC 3.5.4.10); phosphoribosylaminoimidazolecarboxamide formyltransferase (EC 2.1.2.3). Genes: purH (AZI98_13620, A0A165WZR6)
  IMP + H2O = 5-formamido-1-(5-phospho-D-ribosyl)imidazole-4-carboxamide [RHEA:18445]
  (6R)-10-formyltetrahydrofolate + 5-amino-1-(5-phospho-beta-D-ribosyl)imidazole-4-carboxamide = 5-formamido-1-(5-phospho-D-ribosyl)imidazole-4-carboxamide + (6S)-5,6,7,8-tetrahydrofolate [RHEA:22192]

Sub-pathway: N(1)-(5-phospho-D-ribosyl)glycinamide from 5-phospho-alpha-D-ribose 1-diphosphate
Step 1 of 2: amidophosphoribosyltransferase (EC 2.4.2.14). Genes: purF (AZI98_13635, A0A161ZRD0)
  5-phospho-beta-D-ribosylamine + L-glutamate + diphosphate = 5-phospho-alpha-D-ribose 1-diphosphate + L-glutamine + H2O [RHEA:14905]
Step 2 of 2: phosphoribosylamine--glycine ligase (EC 6.3.4.13). Genes: purD (AZI98_13615, A0A165X340)
  5-phospho-beta-D-ribosylamine + glycine + ATP = N(1)-(5-phospho-beta-D-ribosyl)glycinamide + ADP + phosphate + H(+) [RHEA:17453]

Sub-pathway: N(2)-formyl-N(1)-(5-phospho-D-ribosyl)glycinamide from N(1)-(5-phospho-D-ribosyl)glycinamide (10-formyl THF route)
Step 1 of 1: phosphoribosylglycinamide formyltransferase 1 (EC 2.1.2.2). Genes: purN (AZI98_13625, A0A165WZU9)
  N(1)-(5-phospho-beta-D-ribosyl)glycinamide + (6R)-10-formyltetrahydrofolate = N(2)-formyl-N(1)-(5-phospho-beta-D-ribosyl)glycinamide + (6S)-5,6,7,8-tetrahydrofolate + H(+) [RHEA:15053]

Sub-pathway: 5-amino-1-(5-phospho-D-ribosyl)imidazole from N(2)-formyl-N(1)-(5-phospho-D-ribosyl)glycinamide
Step 1 of 2: phosphoribosylformylglycinamidine synthase (EC 6.3.5.3). Genes: purL (AZI98_13640, A0A165WZY8), purS (AZI98_13650, A0A165X011)
  N(2)-formyl-N(1)-(5-phospho-beta-D-ribosyl)glycinamide + L-glutamine + ATP + H2O = 2-formamido-N(1)-(5-O-phospho-beta-D-ribosyl)acetamidine + L-glutamate + ADP + phosphate + H(+) [RHEA:17129]
Step 1 of 2: phosphoribosylformylglycinamidine synthase (EC 6.3.5.3); glutaminase (EC 3.5.1.2). Genes: purQ (AZI98_13645, A0A165WZZ7)
  N(2)-formyl-N(1)-(5-phospho-beta-D-ribosyl)glycinamide + L-glutamine + ATP + H2O = 2-formamido-N(1)-(5-O-phospho-beta-D-ribosyl)acetamidine + L-glutamate + ADP + phosphate + H(+) [RHEA:17129]
  L-glutamine + H2O = L-glutamate + NH4(+) [RHEA:15889]
Step 2 of 2: phosphoribosylformylglycinamidine cyclo-ligase (EC 6.3.3.1). Genes: purM (AZI98_13630, A0A165WZV8)
  2-formamido-N(1)-(5-O-phospho-beta-D-ribosyl)acetamidine + ATP = 5-amino-1-(5-phospho-beta-D-ribosyl)imidazole + ADP + phosphate + H(+) [RHEA:23032]

Sub-pathway: 5-amino-1-(5-phospho-D-ribosyl)imidazole-4-carboxylate from 5-amino-1-(5-phospho-D-ribosyl)imidazole (N5-CAIR route)
Step 1 of 2: 5-(carboxyamino)imidazole ribonucleotide synthase (EC 6.3.4.18). Genes: purK (AZI98_13665, A0A165X030)
  5-amino-1-(5-phospho-beta-D-ribosyl)imidazole + hydrogencarbonate + ATP = 5-carboxyamino-1-(5-phospho-D-ribosyl)imidazole + ADP + phosphate + 2 H(+) [RHEA:19317]
Step 2 of 2: 5-(carboxyamino)imidazole ribonucleotide mutase (EC 5.4.99.18). Genes: purE (AZI98_13670, A0A165X033)
  5-carboxyamino-1-(5-phospho-D-ribosyl)imidazole + H(+) = 5-amino-1-(5-phospho-D-ribosyl)imidazole-4-carboxylate [RHEA:13193]

Sub-pathway: 5-amino-1-(5-phospho-D-ribosyl)imidazole-4-carboxamide from 5-amino-1-(5-phospho-D-ribosyl)imidazole-4-carboxylate
Step 1 of 2: phosphoribosylaminoimidazolesuccinocarboxamide synthase (EC 6.3.2.6). Genes: purC (AZI98_13655, A0A163XFL6)
  5-amino-1-(5-phospho-D-ribosyl)imidazole-4-carboxylate + L-aspartate + ATP = (2S)-2-[5-amino-1-(5-phospho-beta-D-ribosyl)imidazole-4-carboxamido]succinate + ADP + phosphate + 2 H(+) [RHEA:22628]
Step 2 of 2: adenylosuccinate lyase (EC 4.3.2.2). Genes: AZI98_13660 (A0A161YUP1)
  (2S)-2-[5-amino-1-(5-phospho-beta-D-ribosyl)imidazole-4-carboxamido]succinate = 5-amino-1-(5-phospho-beta-D-ribosyl)imidazole-4-carboxamide + fumarate [RHEA:23920]
  N(6)-(1,2-dicarboxyethyl)-AMP = fumarate + AMP [RHEA:16853]

Sub-pathway: formate from 10-formyl-5,6,7,8-tetrahydrofolate
Step 1 of 1: formyltetrahydrofolate deformylase (EC 3.5.1.10). Genes: purU (AZI98_03710, A0A165YRG9)
  (6R)-10-formyltetrahydrofolate + H2O = (6S)-5,6,7,8-tetrahydrofolate + formate + H(+) [RHEA:19833]

Pathway: IMP biosynthesis via de novo pathway (purine metabolism) in Aeribacillus pallidus.
